Wybutosine-tRNA(Phe) biosynthesis in Brachypteracias leptosomus

Class: tRNA modification. Proteins placed by automatic annotation (unreviewed entries).

Member: tRNA(Phe) 7-[(3-amino-3-carboxypropyl)-4-demethylwyosine(37)-N(4)]-methyltransferase (EC 2.1.1.282). Genes: Tyw3 (BRALEP_R11606, A0A7L2VH25)
  4-demethyl-7-[(3S)-3-amino-3-carboxypropyl]wyosine(37) in tRNA(Phe) + S-adenosyl-L-methionine = 7-[(3S)-3-amino-3-carboxypropyl]wyosine(37) in tRNA(Phe) + S-adenosyl-L-homocysteine + H(+) [RHEA:36635]
Member: tRNA(Phe) [7-(3-amino-3-carboxypropyl)wyosine(37)-O]-methyltransferase (EC 2.1.1.290); tRNA(Phe) {7-[3-amino-3-(methoxycarbonyl)propyl]wyosine(37)-N}-methoxycarbonyltransferase (EC 2.3.1.231). Genes: Lcmt2 (BRALEP_R13920, A0A7L2V2J3)
  7-[(3S)-3-amino-3-carboxypropyl]wyosine(37) in tRNA(Phe) + S-adenosyl-L-methionine = 7-[(3S)-(3-amino-3-methoxycarbonyl)propyl]wyosine(37) in tRNA(Phe) + S-adenosyl-L-homocysteine [RHEA:36903]
  7-[(3S)-(3-amino-3-methoxycarbonyl)propyl]wyosine(37) in tRNA(Phe) + S-adenosyl-L-methionine + CO2 = wybutosine(37) in tRNA(Phe) + S-adenosyl-L-homocysteine + 2 H(+) [RHEA:37119]
